A KEGG organism pathway
Organism: Macrococcoides canis (Prokaryotes > Bacteria > Bacilli > Macrococcoides)
Derived from the reference map by orthology, which does not show that the pathway is active here.

Reactions:
L-Alanine <=> D-Alanine (R00401, EC 5.1.1.1). Catalysed by alanine racemase: alr2 (MCCS_12340), alr1 (MCCS_22440).
D-Alanine => D-Alanyl-D-alanine. ATP + 2 D-Alanine <=> ADP + Orthophosphate + D-Alanyl-D-alanine (R01150, EC 6.3.2.4). Catalysed by D-alanine-D-alanine ligase: ddl (MCCS_22510).
D-Alanine => O-D-Alanyl-poly(ribitol phosphate). ATP + D-Alanine + Poly(ribitol phosphate) <=> AMP + Diphosphate + O-D-Alanyl-poly(ribitol phosphate) (R02718, EC 6.1.1.13). Catalysed by D-alanine--poly(phosphoribitol) ligase subunit 1: dltA (MCCS_07740); D-alanine--poly(phosphoribitol) ligase subunit 2: dltC (MCCS_07760).
D-Glutamine => D-Glutamate. D-Glutamine + H2O <=> D-Glutamate + Ammonia (R01579, EC 3.5.1.2). Catalysed by phosphoribosylformylglycinamidine synthase subunit PurQ / glutaminase: purQ (MCCS_09090).
D-Glutamate => UDP-N-acetylmuramoyl-L-alanyl-D-glutamate. ATP + UDP-N-acetylmuramoyl-L-alanine + D-Glutamate <=> ADP + Orthophosphate + UDP-N-acetylmuramoyl-L-alanyl-D-glutamate (R02783, EC 6.3.2.9). Catalysed by UDP-N-acetylmuramoylalanine--D-glutamate ligase: murD (MCCS_09840).
N-Acetyl-D-glutamate <=> N-Acetyl-L-glutamate (R13097, EC 5.1.1.25). Catalysed by L-Ala-D/L-Glu epimerase / N-acetyl-D-glutamate racemase: ykfB (MCCS_16140).
L-Glutamate <=> D-Glutamate (R00260, EC 5.1.1.3). Catalysed by glutamate racemase: murI (MCCS_17150).
meso-2,6-Diaminoheptanedioate => L-Lysine. meso-2,6-Diaminoheptanedioate <=> L-Lysine + CO2 (R00451, EC 4.1.1.20). Catalysed by diaminopimelate decarboxylase: lysA (MCCS_12350).

Name of this pathway: D-Amino acid metabolism - Macrococcoides canis
KEGG pathway mcak00470
Class: Metabolism > Metabolism of other amino acids
